Biotin biosynthesis in Chlamydia trachomatis DUW-3CX

Genome GCF_000008725.1 (Chlamydiota); 3 of 8 orthologous groups present.

- UbiE, Ubiquinone/menaquinone biosynthesis C-methylase UbiE/MenG (COG2226): CT_133 (NP_219636.1, 267 aa), CT_428 (NP_219940.1, 229 aa)
- BioF, 7-keto-8-aminopelargonate synthetase (COG0156; EC 2.3.1.47): CT_777 (NP_220296.1, 377 aa)
  6-carboxyhexanoyl-[ACP] + L-alanine + H(+) = (8S)-8-amino-7-oxononanoate + holo-[ACP] + CO2
- BirA2, Biotin-protein ligase (COG0340; EC 6.3.4.15): CT_725 (NP_220244.1, 184 aa)
  biotin + L-lysyl-[protein] + ATP = N(6)-biotinyl-L-lysyl-[protein] + AMP + diphosphate + H(+)
Not found in this genome: CypX (COG2124), BioW (COG1424), BioA (COG0161), BioD (COG0132), BioB (COG0502)
